AGORA2 Novosphingobium aricivorans DSM 12444: Glyoxylate and dicarboxylate metabolism
Organism: Novosphingobium aricivorans DSM 12444
13 reactions and 21 genes.
Reactions are grouped by the subsystem they have in other AGORA2 strains.

1. (R)-3-Hydroxybutanoyl-CoA:NADP+ oxidoreductase (3HBCOAOX)
   (R)-3-hydroxybutanoyl-CoA(4-) + Nicotinamide adenine dinucleotide phosphate ⇌ Acetoacetyl-CoA + proton + Nicotinamide adenine dinucleotide phosphate - reduced  (cytoplasm)
   Genes: SARO_RS16305

2. Formate Dehydrogenase (FDH), EC 1.2.1.2
   Formate + Nicotinamide adenine dinucleotide → Carbon dioxide + Nicotinamide adenine dinucleotide - reduced  (cytoplasm)
   Genes: SARO_RS14085 or SARO_RS03685

3. Glyoxylate synthase, reversible (GLXS), EC 2.3.3.9
   Coenzyme A + proton + L-malate ⇌ Acetyl-CoA + glyoxylate + Water  (cytoplasm)
   Genes: SARO_RS04430

4. Glyoxylate Oxidase (GLXO1)
   glyoxylate + Water + Nicotinamide adenine dinucleotide → 2 proton + Nicotinamide adenine dinucleotide - reduced + oxalate(2-)  (cytoplasm)
   Genes: SARO_RS19370 or SARO_RS13905 or SARO_RS14895 or SARO_RS14210 or SARO_RS17185 or SARO_RS12605 or SARO_RS05980 or SARO_RS14550 or SARO_RS13105 or SARO_RS17045

5. Glycolate dehydrogenase (NAD) (GLYCLTDx), EC 1.1.1.26
   glyoxylate + proton + Nicotinamide adenine dinucleotide - reduced → glycolate + Nicotinamide adenine dinucleotide  (cytoplasm)
   Genes: SARO_RS11620 and unknown gene

6. Glycolate Dehydrogenase (NADP) (GLYCLTDy), EC 1.1.1.79
   glyoxylate + proton + Nicotinamide adenine dinucleotide phosphate - reduced → glycolate + Nicotinamide adenine dinucleotide phosphate  (cytoplasm)
   Genes: unknown gene and SARO_RS11620

7. hydroxypyruvate isomerase (HPYRI), EC 5.3.1.22
   3-hydroxypyruvate ⇌ 2-Hydroxy-3-oxopropanoate  (cytoplasm)
   Genes: SARO_RS18750 or SARO_RS18695

8. tartronate semialdehyde reductase irreversible (TRSAR)
   2-Hydroxy-3-oxopropanoate + proton + Nicotinamide adenine dinucleotide - reduced → D-glycerate + Nicotinamide adenine dinucleotide  (cytoplasm)
   Genes: SARO_RS05480

9. (R,R)-tartrate carboxy-lyase (D-glycerate-forming) (TARCGLYL), EC 4.1.1.73
   proton + L-tartrate ⇌ Carbon dioxide + D-glycerate  (cytoplasm)
   Genes: (SARO_RS14880 or SARO_RS17280) and (SARO_RS14880 or SARO_RS17280)

10. tartronate semialdehyde reductase, NADP (TRSARry), EC 1.1.1.60
   2-Hydroxy-3-oxopropanoate + proton + Nicotinamide adenine dinucleotide phosphate - reduced ⇌ D-glycerate + Nicotinamide adenine dinucleotide phosphate  (cytoplasm)
   Genes: SARO_RS05480

11. Phosphoglycolate Phosphatase (PGLYCP), EC 3.1.3.18
   2-phosphonatoglycolate(3-) + Water → glycolate + hydrogenphosphate  (cytoplasm)
   Genes: SARO_RS05985

12. tartrate dehydrogenase (TARTRDH), EC 1.1.1.93
   Nicotinamide adenine dinucleotide + L-tartrate ⇌ proton + Nicotinamide adenine dinucleotide - reduced + Oxaloglycolate  (cytoplasm)
   Genes: (SARO_RS14880 or SARO_RS17280) and (SARO_RS14880 or SARO_RS17280)

13. meso-Tartaric acid:NAD+ oxidoreductase (TARTRDH2), EC 1.1.1.93
   Nicotinamide adenine dinucleotide + meso-Tartrate ⇌ proton + Nicotinamide adenine dinucleotide - reduced + Oxaloglycolate  (cytoplasm)
   Genes: (SARO_RS17280 or SARO_RS14880) and (SARO_RS17280 or SARO_RS14880)

Genes: SARO_RS16305, SARO_RS14085, SARO_RS03685, SARO_RS19370, SARO_RS13905, SARO_RS14895, SARO_RS14210, SARO_RS17185, SARO_RS12605, SARO_RS05980, SARO_RS14550, SARO_RS13105, SARO_RS17045, SARO_RS04430, SARO_RS11620, SARO_RS18750, SARO_RS18695, SARO_RS05985, SARO_RS14880, SARO_RS17280, SARO_RS05480